A KEGG organism pathway
Organism: Francisella uliginis (Prokaryotes > Bacteria > other Gammaproteobacteria > Francisella)
Projected from a reference pathway through KEGG orthologs, so not all of it need apply to this organism.

[Genes]
F7310_08985: DNA-directed RNA polymerase subunit beta [K03043; EC 2.7.7.6]
F7310_08980: DNA-directed RNA polymerase subunit beta' [K03046; EC 2.7.7.6]
F7310_01380: DNA-directed RNA polymerase subunit alpha [K03040; EC 2.7.7.6]
F7310_02880: DNA-directed RNA polymerase subunit alpha [K03040; EC 2.7.7.6]
F7310_03250: DNA-directed RNA polymerase subunit omega [K03060; EC 2.7.7.6]

The pathway described above: RNA polymerase - Francisella uliginis
KEGG pathway frx03020
Class: Genetic Information Processing > Transcription
